Organism: Musa acuminata
Source: MapMan bin assignment (PLAZA 5.0)

Genes assigned to this bin (1):
- Ma06_g36850

MapMan bin: Photosynthesis > photophosphorylation > chlororespiration > NADH dehydrogenase-like (NDH) complex > assembly and maintenance > assembly factor (CRR7)
Identifier: 1.1.8.1.6.6
Parent bin: Photosynthesis > photophosphorylation > chlororespiration > NADH dehydrogenase-like (NDH) complex > assembly and maintenance
